Organism: Leptospira congkakensis. Proteins placed by automatic annotation (unreviewed entries).

Sub-pathway: glycine from L-serine
Step 1 of 1: glycine hydroxymethyltransferase (EC 2.1.2.1). Genes: glyA (EHQ69_17470, A0A4Z1A8Z1)
  (6R)-5,10-methylene-5,6,7,8-tetrahydrofolate + glycine + H2O = (6S)-5,6,7,8-tetrahydrofolate + L-serine [RHEA:15481]

Pathway: glycine biosynthesis (amino-acid biosynthesis) in Leptospira congkakensis.
